AGORA2 Yersinia rohdei ATCC 43380: Glycolysis/gluconeogenesis
Organism: Yersinia rohdei ATCC 43380
33 reactions and 37 genes.

- H2O + Salicin 6-phosphate -> 2-(Hydroxymethyl)phenol + D-Glucose 6-phosphate in the cytosol. 6-phospho-beta-glucosidase (EC 3.2.1.86), encoded by g.2092.peg.3090 or g.2092.peg.326.
- D-Glucose 6-phosphate <-> beta-D-glucose 6-phosphate in the cytosol. alpha-D-Glucose 6-phosphate ketol-isomerase (EC 5.3.1.9), encoded by g.2092.peg.2306.
- beta-D-glucose 6-phosphate <-> D-Fructose 6-phosphate in the cytosol. beta-D-Glucose 6-phosphate ketol-isomerase (EC 5.3.1.9), encoded by g.2092.peg.2306.
- ATP + D-Fructose 6-phosphate -> ADP + D-Fructose 1,6-bisphosphate + H+ in the cytosol. Phosphofructokinase (EC 2.7.1.11), encoded by 527004.3.1571_22.peg.
- D-Fructose 1,6-bisphosphate <-> Dihydroxyacetone phosphate + Glyceraldehyde 3-phosphate in the cytosol. Fructose-Bisphosphate Aldolase (EC 4.1.2.13), encoded by 527004.3.3096_5.peg.
- Dihydroxyacetone phosphate <-> Glyceraldehyde 3-phosphate in the cytosol. Triose-Phosphate Isomerase (EC 5.3.1.1), encoded by 527004.3.1574_45.peg.
- Glyceraldehyde 3-phosphate + NAD+ + phosphate <-> 3-Phospho-D-glyceroyl phosphate + H+ + NADH in the cytosol. Glyceraldehyde-3-Phosphate Dehydrogenase (EC 1.2.1.12, 1.2.1.59), encoded by 527004.3.2406_11.peg.
- 3-Phospho-D-glyceroyl phosphate + H2O -> 3-Phospho-D-glycerate + H+ + phosphate in the cytosol. Acylphosphatase (EC 3.6.1.7), encoded by g.2092.peg.3826.
- 3-Phospho-D-glycerate + ATP <-> 3-Phospho-D-glyceroyl phosphate + ADP in the cytosol. Phosphoglycerate Kinase (EC 2.7.2.3), encoded by 527004.3.3097_30.peg.
- 3-Phospho-D-glyceroyl phosphate <-> 2,3-bisphosphonato-D-glycerate(5-) + H+ in the cytosol. Diphosphoglyceromutase (EC 5.4.2.4), encoded by g.2092.peg.3452.
- D-Glycerate 2-phosphate <-> 3-Phospho-D-glycerate in the cytosol. Phosphoglycerate Mutase (EC 5.4.2.1, 5.4.2.11, 5.4.2.12), encoded by 527004.3.3036_33.peg or 527004.3.523_33.peg.
- D-Fructose 1,6-bisphosphate + H2O -> D-Fructose 6-phosphate + phosphate in the cytosol. Fructose-Bisphosphatase (EC 3.1.3.11), encoded by 527004.3.1579_10.peg or 527004.3.815_8.peg.
- D-Glucose 6-phosphate <-> D-Fructose 6-phosphate in the cytosol. Glucose-6-Phosphate Isomerase (EC 5.3.1.9), encoded by 527004.3.2963_27.peg.
- D-Glucose 1-phosphate <-> D-Glucose 6-phosphate in the cytosol. Phosphoglucomutase (EC 5.4.2.2, 5.4.2.5, 5.4.2.8), encoded by g.2092.peg.2184.
- H2O + Salicin 6-phosphate -> 2-(Hydroxymethyl)phenol + beta-D-glucose 6-phosphate in the cytosol. Salicin 6 phosphate glucohydrolase (EC 3.2.1.86), encoded by g.2092.peg.1096 or (g.2092.peg.3090 or g.2092.peg.326) or (g.2092.peg.3090 or g.2092.peg.326).
- Arbutin 6-phosphate + H2O -> D-Glucose 6-phosphate + Hydroquinone in the cytosol. Arbutin 6-phosphate glucohydrolase (EC 3.2.1.86), encoded by g.2092.peg.3090 or g.2092.peg.326.
- Arbutin 6-phosphate + H2O -> beta-D-glucose 6-phosphate + Hydroquinone in the cytosol. Arbutin 6-phosphate glucohydrolase (EC 3.2.1.86), encoded by g.2092.peg.1096 or (g.2092.peg.3090 or g.2092.peg.326) or (g.2092.peg.3090 or g.2092.peg.326).
- Ethanol + NAD+ <-> Acetaldehyde + H+ + NADH in the cytosol. alcohol dehydrogenase (ethanol) (EC 1.1.1.1, 1.1.1.71), encoded by (g.2092.peg.1166 or g.2092.peg.1368) or (g.2092.peg.1368 or g.2092.peg.1166).
- Acetaldehyde + H2O + NAD+ -> Acetate + 2 H+ + NADH in the cytosol. Aldehyde Dehydrogenase (Acetaldehyde, NAD) (EC 1.2.1.3, 1.2.1.5), encoded by g.2092.peg.1009.
- Acetate + ATP + CoA -> Acetyl-CoA + AMP + Diphosphate in the cytosol. Acetyl Coenzyme A Synthetase (EC 6.2.1.1), encoded by 527004.3.peg.541.
- S-Acetyldihydrolipoamide + CoA <-> Acetyl-CoA + dihydrolipoamide in the cytosol. pyruvate dehydrogenase (dihydrolipoamide) reversible (EC 2.3.1.12), encoded by g.2092.peg.196.
- dihydrolipoamide + NAD+ -> H+ + lipoamide + NADH in the cytosol. pyruvate dehydrogenase (dihydrolipoamide dehydrogenase) (EC 1.8.1.4), encoded by g.2092.peg.618 or g.2092.peg.70.
- Acetaldehyde + Thiamine diphosphate <-> Hydroxy ethyl Thiamin diphosphate in the cytosol. Thiamin diphosphate carboxylase, encoded by g.2092.peg.3609 or g.2092.peg.3609.
- D-Glyceraldehyde + H2O + NAD+ -> D-glycerate + 2 H+ + NADH in the cytosol. aldehyde dehydrogenase D glyceraldehyde NAD, encoded by g.2092.peg.1009.
- 6-Phospho-beta-D-glucosyl-(1,4)-D-glucose + H2O -> D-Glucose 6-phosphate + D-glucose in the cytosol. 6-phospho-beta-glucosidase (EC 3.2.1.86), encoded by (g.2092.peg.3090 or g.2092.peg.326) or (g.2092.peg.326 or g.2092.peg.3090).
- beta D-glucose <-> D-glucose in the cytosol. aldose 1-epimerase (glucose), reversible (EC 5.1.3.3), encoded by g.2092.peg.3374 or g.2092.peg.3419.
- ATP + D-glucose -> ADP + D-Glucose 6-phosphate + H+ in the cytosol. Hexokinase (D-Glucose:ATP) (EC 2.7.1.1, 2.7.1.2), no gene assigned.
- D-Glycerate 2-phosphate <-> H2O + Phosphoenolpyruvate in the cytosol. Enolase (EC 4.2.1.11), encoded by 527004.3.1291_3.peg.
- ADP + H+ + Phosphoenolpyruvate -> ATP + Pyruvate in the cytosol. Pyruvate Kinase (EC 2.7.1.40), encoded by 527004.3.129_36.peg or 527004.3.2366_36.peg.
- ATP + H2O + Pyruvate -> AMP + 2 H+ + Phosphoenolpyruvate + phosphate in the cytosol. phosphoenolpyruvate synthase (EC 2.7.9.2), encoded by g.2092.peg.261.
- ATP + D-Fructose 1-phosphate -> ADP + D-Fructose 1,6-bisphosphate + H+ in the cytosol. fructose-1-phosphate kinase (EC 2.7.1.56), encoded by 527004.3.peg.2615.
- ATP + D-Glucose 1-phosphate + H+ -> ADP alpha-D-glucoside(2-) + Diphosphate in the cytosol. glucose-1-phosphate adenylyltransferase (EC 2.7.7.27), encoded by unknown gene and (g.2092.peg.1282 or g.2092.peg.1671).
- ATP + D-Tagatose 6-phosphate -> ADP + H+ + D-Tagatose 1,6-biphosphate in the cytosol. Phosphofructokinase (EC 2.7.1.11), encoded by (g.2092.peg.1855 and unknown gene) or g.2092.peg.506 or g.2092.peg.3126.